LPS lipid A biosynthesis in Chromobacterium paludis

Class: Bacterial outer membrane biogenesis. Proteins placed by automatic annotation (unreviewed entries).

Member: UDP-N-acetylglucosamine diphosphorylase (EC 2.7.7.23); glucosamine-1-phosphate N-acetyltransferase (EC 2.3.1.157). Genes: glmU (FYK34_15360, A0A5C1DJI7)
  N-acetyl-alpha-D-glucosamine 1-phosphate + UTP + H(+) = UDP-N-acetyl-alpha-D-glucosamine + diphosphate [RHEA:13509]
  alpha-D-glucosamine 1-phosphate + acetyl-CoA = N-acetyl-alpha-D-glucosamine 1-phosphate + CoA + H(+) [RHEA:13725]
Member: UDP-3-O-(3-hydroxymyristoyl)glucosamine N-acyltransferase (EC 2.3.1.191). Genes: lpxD (FYK34_06390, A0A5C1DEP3)
  a UDP-3-O-[(3R)-3-hydroxyacyl]-alpha-D-glucosamine + a (3R)-hydroxyacyl-[ACP] = a UDP-2-N,3-O-bis[(3R)-3-hydroxyacyl]-alpha-D-glucosamine + holo-[ACP] + H(+) [RHEA:53836]
Member: lipid-A-disaccharide synthase (EC 2.4.1.182). Genes: lpxB (FYK34_06405, A0A5C1DFB8)
  a lipid X + a UDP-2-N,3-O-bis[(3R)-3-hydroxyacyl]-alpha-D-glucosamine = a lipid A disaccharide + UDP + H(+) [RHEA:67828]
